UDP-alpha-D-glucuronate biosynthesis in Parasynechococcus marenigrum WH 8102

Class: Nucleotide-sugar biosynthesis. Proteins placed by automatic annotation (unreviewed entries).

Sub-pathway: UDP-alpha-D-glucuronate from UDP-alpha-D-glucose
Step 1 of 1: UDP-glucose 6-dehydrogenase (EC 1.1.1.22). Genes: Ugd (SYNW0199, Q7U9Q4)
  UDP-alpha-D-glucose + 2 NAD(+) + H2O = UDP-alpha-D-glucuronate + 2 NADH + 3 H(+) [RHEA:23596]
